Organism: Manihot esculenta
Source: CassavaCyc table of unknown date (computationally predicted pathway/genome database)

Reaction steps:
1. chorismate => prephenate (EC 5.4.99.5)
   enzyme: chorismate mutase, encoded by Manes.01G030900, Manes.01G099900, Manes.02G050200, Manes.16G129300
2. prephenate + L-glutamate <=> L-arogenate + 2-oxoglutarate (EC 2.6.1.79)
   enzyme: prephenate aminotransferase, encoded by Manes.12G138300
3. L-arogenate + NADP+ => L-tyrosine + CO2 + NADPH (EC 1.3.1.78)
   enzyme: arogenate dehydrogenase, encoded by Manes.04G109800, Manes.11G060800, Manes.14G118400

Genes (8): Manes.01G030900, Manes.01G099900, Manes.02G050200, Manes.16G129300, Manes.12G138300, Manes.04G109800, Manes.11G060800, Manes.14G118400

Pathway name: L-tyrosine biosynthesis II

Identifier: PWY-3461
Synonyms: pretyrosine pathway
Pathway class: L-tyrosine Biosynthesis
Part of: superpathway of L-phenylalanine and L-tyrosine biosynthesis
Linked pathways: chorismate -> chorismate biosynthesis I
Evidence in the reference record: computational

Summary (from the reference record of this pathway):
The three aromatic amino acids, tryptophan, tyrosine, and phenylalanine, derived from the common precursor chorismate, are not only constituents of proteins but also precursors of many secondary metabolites found in plants. There are two possible routes to synthesize tyrosine from the intermediate prephenate: via arogenate by the activity of prephenate aminotransferase or via p-hydroxyphenylpyruvate by the activity of prephenate dehydrogenase. The p-hydroxyphenylpyruvate route has been confirmed in many microorganisms including E.coli and yeast. However, compiling evidence suggests that many plants employ the arogenate route. The alternative p-hydroxyphenylpyruvate route cannot be completely ruled out for plants based on the facts: 1) early studies detected prephenate dehydrogenase activity in mung bean shoots[PMID 4379953], 2) the Arabidopsis arogenate dehydrogenase TyrAAT2 presents a weak prephenate dehydrogenase activity[PMID 12354106], even though the high Km for prephenate and low specific activity of prephenate dehydrogenase reaction indicates the reaction is unlikely physiologically significant. The two alternative routes have been reported co-exist in many other microorganisms. Arogenate is the branch-point and the immediate precursor for the synthesis of both tyrosine and phenylalanine. Arogenate dehydrogenase is the key enzyme channeling arogenate towards tyrosine synthesis. Its activity is strongly feedback inhibited by tyrosine. The Arabidopsis arogenate dehydrogenase is strictly NADP-dependent, whereas the maize enzyme is strictly NAD-dependent[PMID 12354106].
